Gluconeogenesis in Sphingomonas oleivorans

Class: Carbohydrate biosynthesis. Proteins placed by automatic annotation (unreviewed entries).

Member: glucose-6-phosphate isomerase (EC 5.3.1.9). Genes: pgi (CLG96_17295, A0A2T5FTC3)
  alpha-D-glucose 6-phosphate = beta-D-fructose 6-phosphate [RHEA:11816]
Member: triose-phosphate isomerase (EC 5.3.1.1). Genes: tpiA (CLG96_12010, A0A2T5FVS6)
  D-glyceraldehyde 3-phosphate = dihydroxyacetone phosphate [RHEA:18585]
Member: phosphoenolpyruvate carboxykinase (ATP) (EC 4.1.1.49). Genes: pckA (CLG96_13565, A0A2T5FWJ2)
  oxaloacetate + ATP = phosphoenolpyruvate + ADP + CO2 [RHEA:18617]
